A KEGG organism pathway
Organism: Leptotrichia trevisanii (Prokaryotes > Bacteria > Fusobacteriota > Leptotrichia)
Genes are placed on KEGG's reference pathway by orthology. The organism may not use every step.
Only part of this genome's gene assignments is listed here.

## Reaction sequence 1
(1) Uroporphyrinogen III => Precorrin 2. 2 S-Adenosyl-L-methionine + Uroporphyrinogen III <=> 2 S-Adenosyl-L-homocysteine + Precorrin 2 (R03194, EC 2.1.1.107). Catalysed by uroporphyrinogen III methyltransferase / synthase: JMUB4039_2421.
(2) Precorrin 2 => Sirohydrochlorin. Precorrin 2 + NAD+ <=> Sirohydrochlorin + NADH + H+ (R03947, EC 1.3.1.76). Catalysed by precorrin-2 dehydrogenase: JMUB4039_0378.
(3) Sirohydrochlorin => Cobalt-sirohydrochlorin. Sirohydrochlorin + Cobalt ion <=> Cobalt-sirohydrochlorin + 2 H+ (R05807, EC 4.99.1.3). Catalysed by sirohydrochlorin cobaltochelatase: JMUB4039_2393.
(4) Cobalt-sirohydrochlorin => Cobalt-factor III. Cobalt-sirohydrochlorin + S-Adenosyl-L-methionine <=> Cobalt-factor III + S-Adenosyl-L-homocysteine (R05808, EC 2.1.1.151). Catalysed by precorrin-2/cobalt-factor-2 C20-methyltransferase: JMUB4039_2374.
(5) Cobalt-factor III => Cobalt-precorrin 4. S-Adenosyl-L-methionine + Cobalt-factor III + Reduced acceptor <=> S-Adenosyl-L-homocysteine + Cobalt-precorrin 4 + Acceptor (R11580, EC 2.1.1.272). Catalysed by precorrin-3B C17-methyltransferase / cobalt-factor III methyltransferase: JMUB4039_0480.
(6) Cobalt-precorrin 4 => Cobalt-precorrin 5A. Cobalt-precorrin 4 + S-Adenosyl-L-methionine <=> Cobalt-precorrin 5A + S-Adenosyl-L-homocysteine (R05810, EC 2.1.1.271). Catalysed by precorrin-4/cobalt-precorrin-4 C11-methyltransferase: JMUB4039_2367.
(7) Cobalt-precorrin 5A => Cobalt-precorrin 5B. Cobalt-precorrin 5A + H2O <=> Cobalt-precorrin 5B + Acetaldehyde (R07772, EC 3.7.1.12). Catalysed by cobalt-precorrin 5A hydrolase: JMUB4039_0482.
(8) Cobalt-precorrin 5B => Cobalt-precorrin 6. Cobalt-precorrin 5B + S-Adenosyl-L-methionine <=> Cobalt-precorrin 6 + S-Adenosyl-L-homocysteine (R07773, EC 2.1.1.195). Catalysed by cobalt-precorrin-5B (C1)-methyltransferase: JMUB4039_2377.
(9) Cobalt-precorrin 6 => Cobalt-dihydro-precorrin 6. Cobalt-precorrin 6 + NADH + H+ <=> Cobalt-dihydro-precorrin 6 + NAD+ (R05812, EC 1.3.1.106). Catalysed by precorrin-6A/cobalt-precorrin-6A reductase: JMUB4039_2144.
(10) Cobalt-dihydro-precorrin 6 => Cobalt-precorrin 7. Cobalt-dihydro-precorrin 6 + S-Adenosyl-L-methionine <=> Cobalt-precorrin 7 + S-Adenosyl-L-homocysteine + CO2 (R07774, EC 2.1.1.196). Catalysed by cobalt-precorrin-6B (C15)-methyltransferase: JMUB4039_1980.
(11) Cobalt-precorrin 7 => Cobalt-precorrin 8. Cobalt-precorrin 7 + S-Adenosyl-L-methionine <=> Cobalt-precorrin 8 + S-Adenosyl-L-homocysteine (R07775, EC 2.1.1.289). Catalysed by cobalt-precorrin-7 (C5)-methyltransferase: JMUB4039_1862.
(12) Cobalt-precorrin 8 <=> Cobyrinate (R05814, EC 5.4.99.60). Catalysed by precorrin-8X/cobalt-precorrin-8 methylmutase: JMUB4039_2378.
(13) Cobyrinate => Cob(II)yrinate a,c diamide. Cobyrinate + 2 L-Glutamine + 2 ATP + 2 H2O <=> Cob(II)yrinate a,c diamide + 2 L-Glutamate + 2 ADP + 2 Orthophosphate (R05815, EC 6.3.5.11). Catalysed by cobyrinic acid a,c-diamide synthase: JMUB4039_2379.

## Reaction sequence 2 (genes listed for only part of it)
(1) Cob(II)yrinate a,c diamide => Adenosyl cobyrinate a,c diamide. 2 ATP + 2 Cob(II)yrinate a,c diamide + [Reduced NADPH---hemoprotein reductase] <=> 2 Triphosphate + 2 Adenosyl cobyrinate a,c diamide + [Oxidized NADPH---hemoprotein reductase] (R12184, EC 2.5.1.17). Catalysed by cob(I)alamin adenosyltransferase: JMUB4039_0839.
(2) Adenosyl cobyrinate a,c diamide => Adenosyl cobyrinate hexaamide. Adenosyl cobyrinate a,c diamide + 4 L-Glutamine + 4 ATP + 4 H2O <=> Adenosyl cobyrinate hexaamide + 4 L-Glutamate + 4 Orthophosphate + 4 ADP (R05225, EC 6.3.5.10). Catalysed by adenosylcobyric acid synthase: JMUB4039_2406.
(3) Adenosyl cobyrinate hexaamide => Adenosyl cobinamide. ATP + Adenosyl cobyrinate hexaamide + (R)-1-Aminopropan-2-ol <=> ADP + Orthophosphate + Adenosyl cobinamide (R07302, EC 6.3.1.10). Catalysed by adenosylcobinamide-phosphate synthase: cobD (JMUB4039_0566).
(4) Adenosyl cobinamide => Adenosyl cobinamide phosphate. Adenosyl cobinamide + ATP <=> Adenosyl cobinamide phosphate + ADP (R05221, EC 2.7.1.156). Catalysed by adenosylcobinamide kinase / adenosylcobinamide-phosphate guanylyltransferase: JMUB4039_1897. Alternatively: Adenosyl cobinamide + GTP <=> Adenosyl cobinamide phosphate + GDP (R06558, EC 2.7.1.156). Catalysed by adenosylcobinamide kinase / adenosylcobinamide-phosphate guanylyltransferase: JMUB4039_1897.
Alternative to steps 3-4: Adenosyl cobyrinate hexaamide => Adenosyl cobinamide phosphate. Adenosyl cobyrinate hexaamide + D-1-Aminopropan-2-ol O-phosphate + ATP <=> Adenosyl cobinamide phosphate + ADP + Orthophosphate (R06529, EC 6.3.1.10). Catalysed by adenosylcobinamide-phosphate synthase: cobD.
(5) Adenosyl cobinamide phosphate => Adenosine-GDP-cobinamide. Adenosyl cobinamide phosphate + GTP <=> Adenosine-GDP-cobinamide + Diphosphate (R05222, EC 2.7.7.62). Catalysed by adenosylcobinamide kinase / adenosylcobinamide-phosphate guanylyltransferase: JMUB4039_1897.
(6) New starting compound: Dimethylbenzimidazole => N1-(5-Phospho-alpha-D-ribosyl)-5,6-dimethylbenzimidazole. Nicotinate D-ribonucleotide + Dimethylbenzimidazole <=> Nicotinate + N1-(5-Phospho-alpha-D-ribosyl)-5,6-dimethylbenzimidazole + H+ (R04148, EC 2.4.2.21). Catalysed by nicotinate-nucleotide--dimethylbenzimidazole phosphoribosyltransferase: JMUB4039_0671.
(7) N1-(5-Phospho-alpha-D-ribosyl)-5,6-dimethylbenzimidazole => alpha-Ribazole. Reaction R04594.
(8) Adenosine-GDP-cobinamide + alpha-Ribazole => Cobamide coenzyme. Cobamide coenzyme + GMP <=> Adenosine-GDP-cobinamide + alpha-Ribazole (R05223, EC 2.7.8.26). Catalysed by adenosylcobinamide-GDP ribazoletransferase: cobS (JMUB4039_0377).

## Reaction sequence 3 (genes listed for only part of it)
(1) L-Glutamyl-tRNA(Glu) => (S)-4-Amino-5-oxopentanoate. L-Glutamyl-tRNA(Glu) + NADPH + H+ <=> (S)-4-Amino-5-oxopentanoate + tRNA(Glu) + NADP+ (R04109, EC 1.2.1.70). Catalysed by glutamyl-tRNA reductase: JMUB4039_2419.
(2) (S)-4-Amino-5-oxopentanoate => 5-Aminolevulinate. 5-Aminolevulinate <=> (S)-4-Amino-5-oxopentanoate (R02272, EC 5.4.3.8). Catalysed by glutamate-1-semialdehyde 2,1-aminomutase: JMUB4039_0670.
(3) 5-Aminolevulinate => Porphobilinogen. 2 5-Aminolevulinate <=> Porphobilinogen + 2 H2O (R00036, EC 4.2.1.24). Catalysed by porphobilinogen synthase: JMUB4039_0379.
(4) Porphobilinogen => Hydroxymethylbilane. 4 Porphobilinogen + H2O <=> Hydroxymethylbilane + 4 Ammonia (R00084, EC 2.5.1.61). Catalysed by hydroxymethylbilane synthase: hemC (JMUB4039_2420).
(5) Hydroxymethylbilane => Uroporphyrinogen III. Hydroxymethylbilane <=> Uroporphyrinogen III + H2O (R03165, EC 4.2.1.75). Catalysed by uroporphyrinogen III methyltransferase / synthase: JMUB4039_2421.
(6) Uroporphyrinogen III => Precorrin 2. Reaction R03194 (JMUB4039_2421), as in step 1 of reaction sequence 1.
(7) Precorrin 2 => Sirohydrochlorin. Reaction R03947 (JMUB4039_0378), as in step 2 of reaction sequence 1.
(8) Sirohydrochlorin => Siroheme. Reaction R02864.

## Reaction sequence 4 (genes listed for only part of it)
(1) Uroporphyrinogen III => Precorrin 2. Reaction R03194 (JMUB4039_2421), as in step 1 of reaction sequence 1.
(2) Precorrin 2 => Precorrin 3A. S-Adenosyl-L-methionine + Precorrin 2 <=> S-Adenosyl-L-homocysteine + Precorrin 3A + H+ (R03948, EC 2.1.1.130). Catalysed by precorrin-2/cobalt-factor-2 C20-methyltransferase: JMUB4039_2374.
(3) Precorrin 3A => Precorrin 3B. Reaction R05217.
(4) Precorrin 3B => Precorrin 4. S-Adenosyl-L-methionine + Precorrin 3B <=> S-Adenosyl-L-homocysteine + Precorrin 4 (R05180, EC 2.1.1.131). Catalysed by precorrin-3B C17-methyltransferase / cobalt-factor III methyltransferase: JMUB4039_0480.
(5) Precorrin 4 => Precorrin 5. S-Adenosyl-L-methionine + Precorrin 4 <=> S-Adenosyl-L-homocysteine + Precorrin 5 (R05181, EC 2.1.1.133). Catalysed by precorrin-4/cobalt-precorrin-4 C11-methyltransferase: JMUB4039_2367.
(6) Precorrin 5 => Precorrin 6X. Reaction R05219.
(7) Precorrin 6X => Precorrin 6Y. Precorrin 6Y + NADP+ <=> Precorrin 6X + NADPH + H+ (R05150, EC 1.3.1.54). Catalysed by precorrin-6A/cobalt-precorrin-6A reductase: JMUB4039_2144.
(8) Precorrin 6Y => Precorrin 8X. Reaction R05149.
(9) Precorrin 8X <=> Hydrogenobyrinate (R05177, EC 5.4.99.61). Catalysed by precorrin-8X/cobalt-precorrin-8 methylmutase: JMUB4039_2378.
(10) Hydrogenobyrinate => Hydrogenobyrinate a,c diamide. Hydrogenobyrinate + 2 L-Glutamine + 2 ATP + 2 H2O <=> Hydrogenobyrinate a,c diamide + 2 Orthophosphate + 2 L-Glutamate + 2 ADP (R05224, EC 6.3.5.9). Catalysed by cobyrinic acid a,c-diamide synthase: JMUB4039_2379.
(11) Hydrogenobyrinate a,c diamide => Cob(II)yrinate a,c diamide. Reaction R05227.

## Further reactions
L-Glutamate => L-Glutamyl-tRNA(Glu). tRNA(Glu) + L-Glutamate + ATP <=> L-Glutamyl-tRNA(Glu) + Diphosphate + AMP (R05578, EC 6.1.1.17). Catalysed by glutamyl-tRNA synthetase: JMUB4039_1385.
Cob(I)yrinate a,c diamide => Adenosyl cobyrinate a,c diamide. Cob(I)yrinate a,c diamide + ATP <=> Adenosyl cobyrinate a,c diamide + Triphosphate (R05220, EC 2.5.1.17). Catalysed by cob(I)alamin adenosyltransferase: JMUB4039_0839.
Heme => Biliverdin-IX-delta + Fe2+. Heme + 3 Reduced acceptor + 3 Oxygen <=> Biliverdin-IX-delta + CO + Fe2+ + 3 Acceptor + 3 H2O (R11816, EC 1.14.99.58). Catalysed by heme oxygenase (biliverdin-IX-beta and delta-forming): JMUB4039_1846.
Heme => Biliverdin-IX-beta + Fe2+. Heme + 3 Reduced acceptor + 3 Oxygen <=> Biliverdin-IX-beta + CO + Fe2+ + 3 Acceptor + 3 H2O (R11817, EC 1.14.99.58). Catalysed by heme oxygenase (biliverdin-IX-beta and delta-forming): JMUB4039_1846.
Cob(I)alamin => Cobamide coenzyme. ATP + Cob(I)alamin <=> Triphosphate + Cobamide coenzyme (R01492, EC 2.5.1.17). Catalysed by cob(I)alamin adenosyltransferase: JMUB4039_0839.
L-Threonine O-3-phosphate => D-1-Aminopropan-2-ol O-phosphate. L-Threonine O-3-phosphate <=> D-1-Aminopropan-2-ol O-phosphate + CO2 (R06530, EC 4.1.1.81). Catalysed by threonine-phosphate decarboxylase: JMUB4039_2408.
Cobinamide => Adenosyl cobinamide. ATP + Cobinamide <=> Triphosphate + Adenosyl cobinamide (R07268, EC 2.5.1.17). Catalysed by cob(I)alamin adenosyltransferase: JMUB4039_0839.

Name of this pathway: Porphyrin metabolism - Leptotrichia trevisanii
KEGG pathway lte00860
Class: Metabolism > Metabolism of cofactors and vitamins

Porphyrins are a group of chemical compounds with the backbone ring structure consisting of four linked pyrrole units. Metal complexes of porphyrins, as well as those of corrinoids with the one-carbon shorter ring structure, play important biological roles. They include iron-containing heme, magnesium-containing chlorophyll, nickel-containing coenzyme F430 and cobalt-containing cobamide (such as vitamin B12 coenzyme) as shown in this map.

## Modules complete in this genome
Cobalamin biosynthesis, cobyrinate a,c-diamide => cobalamin (M00122)
Cobalamin biosynthesis, anaerobic, uroporphyrinogen III => sirohydrochlorin => cobyrinate a,c-diamide (M00924)
